# Amino acid metabolism > biosynthesis > pyruvate family > pyruvate-derived amino acids > leucine > 2-isopropylmalate synthase

Organism: Trifolium pratense
Source: MapMan bin assignment (PLAZA 5.0)

Genes assigned to this bin (1):
- TPR.G10415

Identifier: 4.1.3.2.5.1
Parent bin: Amino acid metabolism > biosynthesis > pyruvate family > pyruvate-derived amino acids > leucine
